CDP-diacylglycerol biosynthesis in Eilatimonas milleporae

Class: Phospholipid metabolism. Proteins placed by automatic annotation (unreviewed entries).

Sub-pathway: CDP-diacylglycerol from sn-glycerol 3-phosphate
Step 3 of 3: phosphatidate cytidylyltransferase (EC 2.7.7.41). Genes: BXY39_1454 (A0A3M0CXX1)
  a 1,2-diacyl-sn-glycero-3-phosphate + CTP + H(+) = a CDP-1,2-diacyl-sn-glycerol + diphosphate [RHEA:16229]
